MapMan bin: Photosynthesis > photophosphorylation > chlororespiration > NADH dehydrogenase-like (NDH) complex > electron donor-binding subcomplex E > component NdhS
Species: Spirodela polyrhiza
Database: MapMan bin assignment (PLAZA 5.0)
Identifier: 1.1.8.1.5.1
Parent bin: Photosynthesis > photophosphorylation > chlororespiration > NADH dehydrogenase-like (NDH) complex > electron donor-binding subcomplex E

Genes assigned to this bin (1):
- Spipo27G0005200
